Organism: Ananas comosus
Source: MapMan bin assignment (PLAZA 5.0)

Genes assigned to this bin (2):
- Aco019521
- Aco025587

MapMan bin: Cell wall organisation > pectin > homogalacturonan > biosynthesis > GAUT1:GAUT7 galacturonosyltransferase heterodimer > component GAUT1
Identifier: 21.3.1.1.1.1
Parent bin: Cell wall organisation > pectin > homogalacturonan > biosynthesis > GAUT1:GAUT7 galacturonosyltransferase heterodimer
